1795832.3 (emmamglass/ProbioticsAndWomensHealth): Riboflavin metabolism
Organism: Eikenella halliae
8 reactions and 8 genes.
The model file names no subsystems; reactions are grouped by the subsystem or pathway that their identifiers have in BiGG, VMH, KEGG or MetaCyc, so a group may be only a fragment of its pathway.
The model names genes by KEGG entries, such as ecor:SAMEA4412678_2078. These are probably homologs, not this organism's own genes.

- 3 H2O + GTP → 2,5-Diamino-6-(5'-phosphoribosylamino)-4-pyrimidineone + PPi + Formate + 3 H+ in the cytosol. GTP 7,8-8,9-dihydrolase (diphosphate-forming) (EC 3.5.4.25), encoded by ecor:SAMEA4412678_2078 or ecor:SAMEA4412678_1611 or vpa:VPA0006.
- H2O + H+ + 2,5-Diamino-6-(5'-phosphoribosylamino)-4-pyrimidineone → 5-Amino-6--5-phosphoribosylaminouracil + NH3 in the cytosol. 2,5-Diamino-6-hydroxy-4-(5-phosphoribosylamino)-pyrimidine 2-aminohydrolase (EC 3.5.4.26), encoded by ecor:SAMEA4412678_2062.
- 5-Amino-6--5-phosphoribitylaminouracil + NADP ⇌ NADPH + H+ + 5-Amino-6--5-phosphoribosylaminouracil in the cytosol. 5-Amino-6-(5-Phosphoribitylamino)Uracil:Nadp+ 1'-Oxidoreductase (EC 1.1.1.193), encoded by ecor:SAMEA4412678_2062.
- D-Ribulose5-phosphate → Formate + H+ + 3-4-dihydroxy-2-butanone4-phosphate in the cytosol. 3,4-Dihydroxy-2-butanone 4-phosphate synthase (EC 4.1.99.12), encoded by ecor:SAMEA4412678_1611.
- 4--1-D-Ribitylamino-5-aminouracil + 3-4-dihydroxy-2-butanone4-phosphate → 6-7-Dimethyl-8--1-D-ribityllumazine + 2 H2O + Phosphate + H+ in the cytosol. 5-amino-6-(D-ribitylamino)uracil butanedionetransferase (EC 2.5.1.78), encoded by eex:EZJ17_04120.
- H+ + 2 6-7-Dimethyl-8--1-D-ribityllumazine → Riboflavin + 4--1-D-Ribitylamino-5-aminouracil in the cytosol. 6,7-Dimethyl-8-(1-D-ribityl)lumazine:6,7-dimethyl-8-(1-D-ribityl) (EC 2.5.1.9), encoded by ecor:SAMEA4412678_1154.
- Riboflavin + ATP ⇌ ADP + FMN in the cytosol. ATP:riboflavin 5'-phosphotransferase (EC 2.7.1.26), encoded by sbr:SY1_23010 or ecor:SAMEA4412678_1282.
- ATP + FMN → PPi + FAD in the cytosol. ATP:FMN adenylyltransferase (EC 2.7.7.2), encoded by sbr:SY1_23010 or ecor:SAMEA4412678_1282.

Genes: ecor:SAMEA4412678_2078, ecor:SAMEA4412678_1611, vpa:VPA0006, eex:EZJ17_04120, ecor:SAMEA4412678_2062, sbr:SY1_23010, ecor:SAMEA4412678_1282, ecor:SAMEA4412678_1154